Organism: Chlamydomonas schloesseri. Proteins placed by automatic annotation (unreviewed entries).

Sub-pathway: 4-methyl-5-(2-phosphoethyl)-thiazole from 5-(2-hydroxyethyl)-4-methylthiazole
Step 1 of 1: hydroxyethylthiazole kinase (EC 2.7.1.50). Genes: HYH02_011230 (A0A835W358)
  5-(2-hydroxyethyl)-4-methylthiazole + ATP = 4-methyl-5-(2-phosphooxyethyl)-thiazole + ADP + H(+) [RHEA:24212]

Sub-pathway: thiamine phosphate from 4-amino-2-methyl-5-diphosphomethylpyrimidine and 4-methyl-5-(2-phosphoethyl)-thiazole
Step 1 of 1: thiamine phosphate synthase (EC 2.5.1.3). Genes: HYH02_013197 (A0A835W0V0)
  4-methyl-5-(2-phosphooxyethyl)-thiazole + 4-amino-2-methyl-5-(diphosphooxymethyl)pyrimidine + H(+) = thiamine phosphate + diphosphate [RHEA:22328]
  2-(2-carboxy-4-methylthiazol-5-yl)ethyl phosphate + 4-amino-2-methyl-5-(diphosphooxymethyl)pyrimidine + 2 H(+) = thiamine phosphate + CO2 + diphosphate [RHEA:47848]
  2-[(2R,5Z)-2-carboxy-4-methylthiazol-5(2H)-ylidene]ethyl phosphate + 4-amino-2-methyl-5-(diphosphooxymethyl)pyrimidine + 2 H(+) = thiamine phosphate + CO2 + diphosphate [RHEA:47844]

Not placed at a step:
Member. Genes: HYH02_009763 (A0A835TAR7)
  N(6)-(pyridoxal phosphate)-L-lysyl-[4-amino-5-hydroxymethyl-2-methylpyrimidine phosphate synthase] + L-histidyl-[4-amino-5-hydroxymethyl-2-methylpyrimidine phosphate synthase] + 2 Fe(3+) + 4 H2O = L-lysyl-[4-amino-5-hydroxymethyl-2-methylpyrimidine phosphate synthase] + (2S)-2-amino-5-hydroxy-4-oxopentanoyl-[4-amino-5-hydroxymethyl-2-methylpyrimidine phosphate synthase] + 4-amino-2-methyl-5-(phosphooxymethyl)pyrimidine + 3-oxopropanoate + 2 Fe(2+) + 2 H(+) [RHEA:65756]

Pathway: thiamine diphosphate biosynthesis (cofactor biosynthesis) in Chlamydomonas schloesseri.
